Organism: Hyperthermus butylicus DSM 5456, genome GCF_000015145.1 (Crenarchaeota); 1 of 12 orthologous groups of one pathway present.

- AtpE, FoF1-type ATP synthase, membrane subunit c/Archaeal/vacuolar-type H+-ATPase, subunit K (COG0636; EC 7.1.2.2): HBUT_RS04095 (WP_048061459.1, 107 aa)
  ATP + H2O + 4 H(+)(in) = ADP + phosphate + 5 H(+)(out)
Not found in this genome: AtpA (COG0056), AtpD (COG0055), AtpG (COG0224), AtpH (COG0712), AtpC (COG0355), AtpB (COG0356), AtpF (COG0711), AtpI (COG3312), AtpZ (COG5336), Atp1 (COG5756), AtpR (COG5757)

Pathway or system: FoF1-type ATP synthase.
